D-alanine biosynthesis in Duncaniella muris

Class: Amino-acid biosynthesis. Proteins placed by automatic annotation (unreviewed entries).

Sub-pathway: D-alanine from L-alanine
Step 1 of 1: alanine racemase (EC 5.1.1.1). Genes: C5O23_05360 (A0A2V1IQX2)
  L-alanine = D-alanine [RHEA:20249]
